Fatty acid biosynthesis - Acinetobacter variabilis
KEGG pathway avb00061
Organism: Acinetobacter variabilis (Prokaryotes > Bacteria > other Gammaproteobacteria > Acinetobacter)
The steps and any description are KEGG's general ones. This genome's genes are matched to them by orthology.
Class: Metabolism > Lipid metabolism

## Fatty acid biosynthesis, elongation (module M00083, complete in this genome)
1. Acetyl-[acyl-carrier protein] + Malonyl-[acyl-carrier protein] => Acetoacetyl-[acp]. Acetyl-[acyl-carrier protein] + Malonyl-[acyl-carrier protein] <=> Acetoacetyl-[acp] + CO2 + Acyl-carrier protein (R04355, EC 2.3.1.41). Catalysed by 3-oxoacyl-[acyl-carrier-protein] synthase I: fabB (RYU24_23810).
2. Acetoacetyl-[acp] <=> (3R)-3-Hydroxybutanoyl-[acyl-carrier protein]. (3R)-3-Hydroxybutanoyl-[acyl-carrier protein] + NADP+ <=> Acetoacetyl-[acp] + NADPH + H+ (R04533, EC 1.1.1.100). Catalysed by 3-oxoacyl-[acyl-carrier protein] reductase: RYU24_12850, RYU24_21550, fabG (RYU24_23900).
3. (3R)-3-Hydroxybutanoyl-[acyl-carrier protein] <=> But-2-enoyl-[acyl-carrier protein]. (3R)-3-Hydroxybutanoyl-[acyl-carrier protein] <=> But-2-enoyl-[acyl-carrier protein] + H2O (R04428, EC 4.2.1.59). Catalysed by 3-hydroxyacyl-[acyl-carrier-protein] dehydratase: fabZ (RYU24_18090).
4. But-2-enoyl-[acyl-carrier protein] <=> Butyryl-[acp]. Butyryl-[acp] + NAD+ <=> But-2-enoyl-[acyl-carrier protein] + NADH + H+ (R04429, EC 1.3.1.9). Catalysed by enoyl-[acyl-carrier protein] reductase I: fabI (RYU24_25710). Alternatively: Butyryl-[acp] + NADP+ <=> But-2-enoyl-[acyl-carrier protein] + NADPH + H+ (R04430, EC 1.3.1.10). Catalysed by enoyl-[acyl-carrier protein] reductase I: fabI.
5. Butyryl-[acp] + Malonyl-[acyl-carrier protein] => 3-Oxohexanoyl-[acp]. Butyryl-[acp] + Malonyl-[acyl-carrier protein] <=> 3-Oxohexanoyl-[acp] + CO2 + Acyl-carrier protein (R04952, EC 2.3.1.41). Catalysed by 3-oxoacyl-[acyl-carrier-protein] synthase I: fabB.
6. 3-Oxohexanoyl-[acp] <=> (3R)-3-Hydroxyhexanoyl-[acyl-carrier protein]. (3R)-3-Hydroxyhexanoyl-[acyl-carrier protein] + NADP+ <=> 3-Oxohexanoyl-[acp] + NADPH + H+ (R04953, EC 1.1.1.100). Catalysed by 3-oxoacyl-[acyl-carrier protein] reductase: RYU24_12850, RYU24_21550, fabG.
7. (3R)-3-Hydroxyhexanoyl-[acyl-carrier protein] <=> trans-Hex-2-enoyl-[acp]. (3R)-3-Hydroxyhexanoyl-[acyl-carrier protein] <=> trans-Hex-2-enoyl-[acp] + H2O (R04954, EC 4.2.1.59). Catalysed by 3-hydroxyacyl-[acyl-carrier-protein] dehydratase: fabZ.
8. trans-Hex-2-enoyl-[acp] <=> Hexanoyl-[acp]. Hexanoyl-[acp] + NAD+ <=> trans-Hex-2-enoyl-[acp] + NADH + H+ (R04955, EC 1.3.1.9). Catalysed by enoyl-[acyl-carrier protein] reductase I: fabI. Alternatively: Hexanoyl-[acp] + NADP+ <=> trans-Hex-2-enoyl-[acp] + NADPH + H+ (R04956, EC 1.3.1.10). Catalysed by enoyl-[acyl-carrier protein] reductase I: fabI.
9. Hexanoyl-[acp] + Malonyl-[acyl-carrier protein] => 3-Oxooctanoyl-[acp]. Hexanoyl-[acp] + Malonyl-[acyl-carrier protein] <=> 3-Oxooctanoyl-[acp] + CO2 + Acyl-carrier protein (R04957, EC 2.3.1.41). Catalysed by 3-oxoacyl-[acyl-carrier-protein] synthase I: fabB.
10. 3-Oxooctanoyl-[acp] <=> (3R)-3-Hydroxyoctanoyl-[acyl-carrier protein]. (3R)-3-Hydroxyoctanoyl-[acyl-carrier protein] + NADP+ <=> 3-Oxooctanoyl-[acp] + NADPH + H+ (R04536, EC 1.1.1.100). Catalysed by 3-oxoacyl-[acyl-carrier protein] reductase: RYU24_12850, RYU24_21550, fabG.
11. (3R)-3-Hydroxyoctanoyl-[acyl-carrier protein] <=> trans-Oct-2-enoyl-[acp]. (3R)-3-Hydroxyoctanoyl-[acyl-carrier protein] <=> trans-Oct-2-enoyl-[acp] + H2O (R04537, EC 4.2.1.59). Catalysed by 3-hydroxyacyl-[acyl-carrier-protein] dehydratase: fabZ.
12. trans-Oct-2-enoyl-[acp] <=> Octanoyl-[acp]. Octanoyl-[acp] + NAD+ <=> trans-Oct-2-enoyl-[acp] + NADH + H+ (R04958, EC 1.3.1.9). Catalysed by enoyl-[acyl-carrier protein] reductase I: fabI. Alternatively: Octanoyl-[acp] + NADP+ <=> trans-Oct-2-enoyl-[acp] + NADPH + H+ (R04959, EC 1.3.1.10). Catalysed by enoyl-[acyl-carrier protein] reductase I: fabI.
13. Octanoyl-[acp] + Malonyl-[acyl-carrier protein] => 3-Oxodecanoyl-[acp]. Octanoyl-[acp] + Malonyl-[acyl-carrier protein] <=> 3-Oxodecanoyl-[acp] + CO2 + Acyl-carrier protein (R04960, EC 2.3.1.41). Catalysed by 3-oxoacyl-[acyl-carrier-protein] synthase I: fabB.
14. 3-Oxodecanoyl-[acp] <=> (3R)-3-Hydroxydecanoyl-[acyl-carrier protein]. (3R)-3-Hydroxydecanoyl-[acyl-carrier protein] + NADP+ <=> 3-Oxodecanoyl-[acp] + NADPH (R04534, EC 1.1.1.100). Catalysed by 3-oxoacyl-[acyl-carrier protein] reductase: RYU24_12850, RYU24_21550, fabG.
15. (3R)-3-Hydroxydecanoyl-[acyl-carrier protein] <=> trans-Dec-2-enoyl-[acp]. (3R)-3-Hydroxydecanoyl-[acyl-carrier protein] <=> trans-Dec-2-enoyl-[acp] + H2O (R04535, EC 4.2.1.59). Catalysed by 3-hydroxyacyl-[acyl-carrier-protein] dehydratase: fabZ.
16. trans-Dec-2-enoyl-[acp] <=> Decanoyl-[acp]. Decanoyl-[acp] + NAD+ <=> trans-Dec-2-enoyl-[acp] + NADH + H+ (R04961, EC 1.3.1.9). Catalysed by enoyl-[acyl-carrier protein] reductase I: fabI. Alternatively: Decanoyl-[acp] + NADP+ <=> trans-Dec-2-enoyl-[acp] + NADPH + H+ (R04962, EC 1.3.1.10). Catalysed by enoyl-[acyl-carrier protein] reductase I: fabI.
17. Decanoyl-[acp] + Malonyl-[acyl-carrier protein] => 3-Oxododecanoyl-[acp]. Decanoyl-[acp] + Malonyl-[acyl-carrier protein] <=> 3-Oxododecanoyl-[acp] + CO2 + Acyl-carrier protein (R04963, EC 2.3.1.41). Catalysed by 3-oxoacyl-[acyl-carrier-protein] synthase I: fabB.
18. 3-Oxododecanoyl-[acp] <=> (3R)-3-Hydroxydodecanoyl-[acyl-carrier protein]. (3R)-3-Hydroxydodecanoyl-[acyl-carrier protein] + NADP+ <=> 3-Oxododecanoyl-[acp] + NADPH + H+ (R04964, EC 1.1.1.100). Catalysed by 3-oxoacyl-[acyl-carrier protein] reductase: RYU24_12850, RYU24_21550, fabG.
19. (3R)-3-Hydroxydodecanoyl-[acyl-carrier protein] <=> trans-Dodec-2-enoyl-[acp]. (3R)-3-Hydroxydodecanoyl-[acyl-carrier protein] <=> trans-Dodec-2-enoyl-[acp] + H2O (R04965, EC 4.2.1.59). Catalysed by 3-hydroxyacyl-[acyl-carrier-protein] dehydratase: fabZ.
20. trans-Dodec-2-enoyl-[acp] <=> Dodecanoyl-[acyl-carrier protein]. Dodecanoyl-[acyl-carrier protein] + NAD+ <=> trans-Dodec-2-enoyl-[acp] + NADH + H+ (R04724, EC 1.3.1.9). Catalysed by enoyl-[acyl-carrier protein] reductase I: fabI. Alternatively: Dodecanoyl-[acyl-carrier protein] + NADP+ <=> trans-Dodec-2-enoyl-[acp] + NADPH + H+ (R04725, EC 1.3.1.10). Catalysed by enoyl-[acyl-carrier protein] reductase I: fabI.
21. Dodecanoyl-[acyl-carrier protein] + Malonyl-[acyl-carrier protein] => 3-Oxotetradecanoyl-[acp]. Dodecanoyl-[acyl-carrier protein] + Malonyl-[acyl-carrier protein] <=> 3-Oxotetradecanoyl-[acp] + CO2 + Acyl-carrier protein (R04726, EC 2.3.1.41). Catalysed by 3-oxoacyl-[acyl-carrier-protein] synthase I: fabB.
22. 3-Oxotetradecanoyl-[acp] <=> (3R)-3-Hydroxytetradecanoyl-[acyl-carrier protein]. (3R)-3-Hydroxytetradecanoyl-[acyl-carrier protein] + NADP+ <=> 3-Oxotetradecanoyl-[acp] + NADPH + H+ (R04566, EC 1.1.1.100). Catalysed by 3-oxoacyl-[acyl-carrier protein] reductase: RYU24_12850, RYU24_21550, fabG.
23. (3R)-3-Hydroxytetradecanoyl-[acyl-carrier protein] <=> trans-Tetradec-2-enoyl-[acp]. (3R)-3-Hydroxytetradecanoyl-[acyl-carrier protein] <=> trans-Tetradec-2-enoyl-[acp] + H2O (R04568, EC 4.2.1.59). Catalysed by 3-hydroxyacyl-[acyl-carrier-protein] dehydratase: fabZ.
24. trans-Tetradec-2-enoyl-[acp] <=> Tetradecanoyl-[acp]. Tetradecanoyl-[acp] + NAD+ <=> trans-Tetradec-2-enoyl-[acp] + NADH + H+ (R04966, EC 1.3.1.9). Catalysed by enoyl-[acyl-carrier protein] reductase I: fabI. Alternatively: Tetradecanoyl-[acp] + NADP+ <=> trans-Tetradec-2-enoyl-[acp] + NADPH + H+ (R04967, EC 1.3.1.10). Catalysed by enoyl-[acyl-carrier protein] reductase I: fabI.
25. Tetradecanoyl-[acp] + Malonyl-[acyl-carrier protein] => 3-Oxohexadecanoyl-[acp]. Tetradecanoyl-[acp] + Malonyl-[acyl-carrier protein] <=> 3-Oxohexadecanoyl-[acp] + CO2 + Acyl-carrier protein (R04968, EC 2.3.1.41). Catalysed by 3-oxoacyl-[acyl-carrier-protein] synthase I: fabB.
26. 3-Oxohexadecanoyl-[acp] <=> (3R)-3-Hydroxypalmitoyl-[acyl-carrier protein]. (3R)-3-Hydroxypalmitoyl-[acyl-carrier protein] + NADP+ <=> 3-Oxohexadecanoyl-[acp] + NADPH + H+ (R04543, EC 1.1.1.100). Catalysed by 3-oxoacyl-[acyl-carrier protein] reductase: RYU24_12850, RYU24_21550, fabG.
27. (3R)-3-Hydroxypalmitoyl-[acyl-carrier protein] <=> trans-Hexadec-2-enoyl-[acp]. (3R)-3-Hydroxypalmitoyl-[acyl-carrier protein] <=> trans-Hexadec-2-enoyl-[acp] + H2O (R04544, EC 4.2.1.59). Catalysed by 3-hydroxyacyl-[acyl-carrier-protein] dehydratase: fabZ.
28. trans-Hexadec-2-enoyl-[acp] <=> Hexadecanoyl-[acp]. Hexadecanoyl-[acp] + NAD+ <=> trans-Hexadec-2-enoyl-[acp] + NADH + H+ (R04969, EC 1.3.1.9). Catalysed by enoyl-[acyl-carrier protein] reductase I: fabI. Alternatively: Hexadecanoyl-[acp] + NADP+ <=> trans-Hexadec-2-enoyl-[acp] + NADPH + H+ (R04970, EC 1.3.1.10). Catalysed by enoyl-[acyl-carrier protein] reductase I: fabI.

## Fatty acid biosynthesis, initiation (module M00082, partly present)
1. Acetyl-CoA <=> Malonyl-CoA. ATP + Acetyl-CoA + HCO3- <=> ADP + Orthophosphate + Malonyl-CoA (R00742, EC 6.4.1.2). Catalysed by acetyl-CoA carboxylase, biotin carboxylase subunit: accC (RYU24_16980); acetyl-CoA carboxylase carboxyl transferase subunit alpha: accA (RYU24_06310); acetyl-CoA carboxylase carboxyl transferase subunit beta: accD (RYU24_24790); acetyl-CoA carboxylase biotin carboxyl carrier protein: accB (RYU24_16970).
2. Malonyl-CoA => Malonyl-[acyl-carrier protein]. Malonyl-CoA + Acyl-carrier protein <=> CoA + Malonyl-[acyl-carrier protein] (R01626, EC 2.3.1.39). Catalysed by [acyl-carrier-protein] S-malonyltransferase: fabD (RYU24_23910).
3. From the substrate of step 1: Acetyl-CoA => Acetyl-[acyl-carrier protein]. Reaction R01624. No gene is listed for this step.
4. Acetyl-[acyl-carrier protein] + Malonyl-[acyl-carrier protein] => Acetoacetyl-[acp]. Reaction R04355 (fabB), as in step 1 of module M00083.

## Further reactions
- Hexadecanoic acid => Palmitoyl-CoA. ATP + Hexadecanoic acid + CoA <=> AMP + Palmitoyl-CoA + Diphosphate (R01280, EC 6.2.1.3). Catalysed by long-chain-fatty-acid---CoA ligase: fadD_1 (RYU24_02260), fadD_2 (RYU24_16000).
- Acyl-[acyl-carrier protein] + Malonyl-[acyl-carrier protein] => 3-Oxoacyl-[acyl-carrier protein]. Acyl-[acyl-carrier protein] + Malonyl-[acyl-carrier protein] <=> 3-Oxoacyl-[acyl-carrier protein] + CO2 + Acyl-carrier protein (R02768, EC 2.3.1.41). Catalysed by 3-oxoacyl-[acyl-carrier-protein] synthase I: fabB.
- 3-Oxoacyl-[acyl-carrier protein] <=> (3R)-3-Hydroxyacyl-[acyl-carrier protein]. (3R)-3-Hydroxyacyl-[acyl-carrier protein] + NADP+ <=> 3-Oxoacyl-[acyl-carrier protein] + NADPH + H+ (R02767, EC 1.1.1.100). Catalysed by 3-oxoacyl-[acyl-carrier protein] reductase: RYU24_12850, RYU24_21550, fabG.
- (3R)-3-Hydroxyacyl-[acyl-carrier protein] <=> trans-2,3-Dehydroacyl-[acyl-carrier protein]. (3R)-3-Hydroxyacyl-[acyl-carrier protein] <=> trans-2,3-Dehydroacyl-[acyl-carrier protein] + H2O (R10208, EC 4.2.1.59). Catalysed by 3-hydroxyacyl-[acyl-carrier-protein] dehydratase: fabZ.
- trans-2,3-Dehydroacyl-[acyl-carrier protein] <=> Acyl-[acyl-carrier protein]. Acyl-[acyl-carrier protein] + NAD+ <=> trans-2,3-Dehydroacyl-[acyl-carrier protein] + NADH + H+ (R01403, EC 1.3.1.9). Catalysed by enoyl-[acyl-carrier protein] reductase I: fabI.
- trans-2,3-Dehydroacyl-[acyl-carrier protein] <=> Acyl-[acyl-carrier protein]. Acyl-[acyl-carrier protein] + NADP+ <=> trans-2,3-Dehydroacyl-[acyl-carrier protein] + NADPH + H+ (R01404, EC 1.3.1.10). Catalysed by enoyl-[acyl-carrier protein] reductase I: fabI.
- Hexadecanoyl-[acp] + Malonyl-[acyl-carrier protein] => 3-Oxostearoyl-[acp]. Hexadecanoyl-[acp] + Malonyl-[acyl-carrier protein] <=> 3-Oxostearoyl-[acp] + Acyl-carrier protein + CO2 (R07762, EC 2.3.1.41). Catalysed by 3-oxoacyl-[acyl-carrier-protein] synthase I: fabB.
- 3-Oxostearoyl-[acp] <=> (3R)-3-Hydroxyoctadecanoyl-[acyl-carrier protein]. 3-Oxostearoyl-[acp] + NADPH + H+ <=> (3R)-3-Hydroxyoctadecanoyl-[acyl-carrier protein] + NADP+ (R07763, EC 1.1.1.100). Catalysed by 3-oxoacyl-[acyl-carrier protein] reductase: RYU24_12850, RYU24_21550, fabG.
- (3R)-3-Hydroxyoctadecanoyl-[acyl-carrier protein] <=> (2E)-Octadecenoyl-[acp]. (3R)-3-Hydroxyoctadecanoyl-[acyl-carrier protein] <=> (2E)-Octadecenoyl-[acp] + H2O (R07764, EC 2.3.1.-, 4.2.1.-). Catalysed by 3-hydroxyacyl-[acyl-carrier-protein] dehydratase: fabZ.
- (2E)-Octadecenoyl-[acp] <=> Octadecanoyl-[acyl-carrier protein]. (2E)-Octadecenoyl-[acp] + NADH + H+ <=> Octadecanoyl-[acyl-carrier protein] + NAD+ (R07765, EC 1.3.1.9). Catalysed by enoyl-[acyl-carrier protein] reductase I: fabI.
- Long-chain fatty acid => Long-chain acyl-CoA. ATP + Long-chain fatty acid + CoA <=> AMP + Diphosphate + Long-chain acyl-CoA (R00390, EC 6.2.1.3). Catalysed by long-chain-fatty-acid---CoA ligase: fadD_1, fadD_2.

## Other genes on the map
- acpP (RYU24_23890): acyl carrier protein [K02078]

## Modules complete in this genome
- beta-Oxidation, acyl-CoA synthesis (M00086)
- Fatty acid biosynthesis, elongation (M00083)
